Siroheme biosynthesis in Tenacibaculum skagerrakense

Class: Porphyrin-containing compound metabolism. Proteins placed by automatic annotation (unreviewed entries).

Sub-pathway: sirohydrochlorin from precorrin-2
Step 1 of 1: precorrin-2 dehydrogenase (EC 1.3.1.76). Genes: EV195_101706 (A0A4R2P1X0)
  precorrin-2 + NAD(+) = sirohydrochlorin + NADH + 2 H(+) [RHEA:15613]
